Molybdopterin biosynthesis in Staphylococcus lloydii

Class: Cofactor biosynthesis. Proteins placed by automatic annotation (unreviewed entries).

Member: molybdopterin molybdotransferase (EC 2.10.1.1). Genes: ISP08_03380 (A0A7T1B127)
  adenylyl-molybdopterin + molybdate = Mo-molybdopterin + AMP + H(+) [RHEA:35047]
Member: GTP 3',8-cyclase (EC 4.1.99.22). Genes: moaA (ISP08_03405, A0A7T1B137)
  GTP + AH2 + S-adenosyl-L-methionine = (8S)-3',8-cyclo-7,8-dihydroguanosine 5'-triphosphate + 5'-deoxyadenosine + L-methionine + A + H(+) [RHEA:49576]
Member: cyclic pyranopterin monophosphate synthase (EC 4.6.1.17). Genes: moaC (ISP08_03375, A0A7T1B126)
  (8S)-3',8-cyclo-7,8-dihydroguanosine 5'-triphosphate = cyclic pyranopterin phosphate + diphosphate [RHEA:49580]
Other members. Genes: ISP08_03370 (A0A7T1B140), moaD (ISP08_03395, A0A7T1FAI4)
